MapMan bin: Amino acid metabolism > degradation > branched-chain amino acid > branched-chain alpha-keto acid dehydrogenase complex
Species: Populus trichocarpa
Database: MapMan bin assignment (PLAZA 5.0)
Identifier: 4.2.7.2
Parent bin: Amino acid metabolism > degradation > branched-chain amino acid
Child terms with annotated genes: Amino acid metabolism > degradation > branched-chain amino acid > branched-chain alpha-keto acid dehydrogenase complex > E1 2-oxoisovalerate dehydrogenase subcomplex (3); Amino acid metabolism > degradation > branched-chain amino acid > branched-chain alpha-keto acid dehydrogenase complex > lipoamide acyltransferase component E2 (2); Amino acid metabolism > degradation > branched-chain amino acid > branched-chain alpha-keto acid dehydrogenase complex > dihydrolipoamide dehydrogenase component E3 (2)

Amino acid metabolism > degradation > branched-chain amino acid > branched-chain alpha-keto acid dehydrogenase complex > E1 2-oxoisovalerate dehydrogenase subcomplex (3):
LOC7469191, LOC7461342, LOC7466848

Amino acid metabolism > degradation > branched-chain amino acid > branched-chain alpha-keto acid dehydrogenase complex > lipoamide acyltransferase component E2 (2):
LOC18102264 Potri.008G219700

Amino acid metabolism > degradation > branched-chain amino acid > branched-chain alpha-keto acid dehydrogenase complex > dihydrolipoamide dehydrogenase component E3 (2):
- LOC7471086 (dihydrolipoyl dehydrogenase 2, mitochondrial)
- Potri.010G151400
